One subsystem of 16bestgem Ectocarpus crouaniorum 2c MALE, a genome-scale metabolic model of Ectocarpus crouaniorum: 11 reactions and 71 genes.

1. 2-Phospho-D-glycerate hydro-lyase
   2-phospho-D-glycerate <=> phosphoenolpyruvate + H2O  (cytosol)
   Genes: (E_crouaniorum_2c_M_contig35_10721_1) or (E_crouaniorum_2c_M_contig2_5412_1) or (E_crouaniorum_2c_M_contig9_17543_1) or (E_crouaniorum_2c_M_contig24_7406_1)

2. ATP:pyruvate O2-phosphotransferase
   H+ + phosphoenolpyruvate + ADP => pyruvate + ATP  (cytosol)
   Genes: (E_crouaniorum_2c_M_contig35_10723_1) or (E_crouaniorum_2c_M_contig1_83_1) or (E_crouaniorum_2c_M_contig21_6220_1) or (E_crouaniorum_2c_M_contig1_728_1) or (E_crouaniorum_2c_M_contig2_5130_1)

3. 2-Phospho-D-glycerate 2,3-phosphomutase
   2-phospho-D-glycerate <=> 3-phospho-D-glycerate  (cytosol)
   Genes: (E_crouaniorum_2c_M_contig4_11692_1) or (E_crouaniorum_2c_M_contig17_3843_1 and E_crouaniorum_2c_M_contig17_3844_1) or (E_crouaniorum_2c_M_contig50_14404_1) or (E_crouaniorum_2c_M_contig5_13849_1 and E_crouaniorum_2c_M_contig16_3501_1) or (E_crouaniorum_2c_M_contig16_3501_1) or (E_crouaniorum_2c_M_contig34_10384_1) or (E_crouaniorum_2c_M_contig37_11214_1) or (E_crouaniorum_2c_M_contig2_5081_1) or (E_crouaniorum_2c_M_contig13_2349_1) or (E_crouaniorum_2c_M_contig97_17763_1) or (E_crouaniorum_2c_M_contig42_12630_1)

4. ATP:3-phospho-D-glycerate 1-phosphotransferase
   3-phospho-D-glycerate + ATP <=> 3-phospho-D-glyceroyl phosphate + ADP  (cytosol)
   Genes: (E_crouaniorum_2c_M_contig45_13105_1) or (E_crouaniorum_2c_M_contig3_9114_1) or (E_crouaniorum_2c_M_contig23_7083_1) or (E_crouaniorum_2c_M_contig6_15562_1) or (E_crouaniorum_2c_M_contig19_4707_1) or (E_crouaniorum_2c_M_contig42_12596_1) or (E_crouaniorum_2c_M_contig19_4844_1) or (E_crouaniorum_2c_M_contig53_14738_1) or (E_crouaniorum_2c_M_contig19_4708_1) or (E_crouaniorum_2c_M_contig42_12596_1 and E_crouaniorum_2c_M_contig19_4844_1) or (E_crouaniorum_2c_M_contig19_4707_1 and E_crouaniorum_2c_M_contig19_4708_1) or (E_crouaniorum_2c_M_contig1_459_1 and E_crouaniorum_2c_M_contig3_9114_1 and E_crouaniorum_2c_M_contig1_457_1)

5. D-Glyceraldehyde-3-phosphate:NAD+ oxidoreductase(phosphorylating)
   D-glyceraldehyde 3-phosphate + phosphate + NAD+ <=> H+ + 3-phospho-D-glyceroyl phosphate + NADH  (cytosol)
   Genes: (E_crouaniorum_2c_M_contig63_15933_1) or (E_crouaniorum_2c_M_contig3_9284_1) or (E_crouaniorum_2c_M_contig3_9080_1) or (E_crouaniorum_2c_M_contig13_2261_1) or (E_crouaniorum_2c_M_contig1_379_1) or (E_crouaniorum_2c_M_contig30_9545_1) or (E_crouaniorum_2c_M_contig13_2261_1 and E_crouaniorum_2c_M_contig3_9284_1) or (E_crouaniorum_2c_M_contig25_7461_1)

6. 2-Phospho-D-glycerate 2,3-phosphomutase
   2-phospho-D-glycerate <=> 3-phospho-D-glycerate  (cytosol)
   Genes: (E_crouaniorum_2c_M_contig4_11692_1) or (E_crouaniorum_2c_M_contig50_14404_1) or (E_crouaniorum_2c_M_contig34_10384_1) or (E_crouaniorum_2c_M_contig25_7701_1) or (E_crouaniorum_2c_M_contig2_5181_1 and E_crouaniorum_2c_M_contig2_5182_1) or (E_crouaniorum_2c_M_contig17_3843_1 and E_crouaniorum_2c_M_contig17_3844_1) or (E_crouaniorum_2c_M_contig2_5182_1) or (E_crouaniorum_2c_M_contig17_3844_1) or (E_crouaniorum_2c_M_contig2_5081_1) or (E_crouaniorum_2c_M_contig2_5181_1) or (E_crouaniorum_2c_M_contig17_3843_1) or (E_crouaniorum_2c_M_contig97_17763_1) or (E_crouaniorum_2c_M_contig5_13849_1 and E_crouaniorum_2c_M_contig16_3501_1) or (E_crouaniorum_2c_M_contig16_3501_1)

7. beta-D-Glucose 6-phosphate ketol-isomerase
   α-D-glucose 6-phosphate <=> β-D-fructofuranose 6-phosphate  (cytosol)
   Genes: (E_crouaniorum_2c_M_contig8_17032_1 and E_crouaniorum_2c_M_contig25_7684_1) or (E_crouaniorum_2c_M_contig22_6421_1) or (E_crouaniorum_2c_M_contig25_7684_1) or (E_crouaniorum_2c_M_contig8_17032_1) or (E_crouaniorum_2c_M_contig22_6649_1)

8. 6-phosphofructokinase
   ATP + β-D-fructofuranose 6-phosphate => H+ + ADP + β-D-fructofuranose 1,6-bisphosphate  (cytosol)
   Genes: (E_crouaniorum_2c_M_contig44_12981_1 and E_crouaniorum_2c_M_contig1_260_1) or (E_crouaniorum_2c_M_contig1_260_1) or (E_crouaniorum_2c_M_contig44_12981_1) or (E_crouaniorum_2c_M_contig23_6926_1) or (E_crouaniorum_2c_M_contig12_1940_1) or (E_crouaniorum_2c_M_contig9_17383_1)

9. 1,6-Diphosphofructose aldolase
   β-D-fructofuranose 1,6-bisphosphate <=> D-glyceraldehyde 3-phosphate + glycerone phosphate  (cytosol)
   Genes: (E_crouaniorum_2c_M_contig4_11742_1 and E_crouaniorum_2c_M_contig59_15190_1) or (E_crouaniorum_2c_M_contig25_7524_1) or (E_crouaniorum_2c_M_contig4_12145_1) or (E_crouaniorum_2c_M_contig20_5920_1) or (E_crouaniorum_2c_M_contig28_8361_1) or (E_crouaniorum_2c_M_contig28_8338_1) or (E_crouaniorum_2c_M_contig10_958_1) or (E_crouaniorum_2c_M_contig23_7129_1) or (E_crouaniorum_2c_M_contig4_11742_1) or (E_crouaniorum_2c_M_contig33_10023_1) or (E_crouaniorum_2c_M_contig59_15190_1) or (E_crouaniorum_2c_M_contig20_6017_1)

10. D-Glyceraldehyde-3-phosphate ketol-isomerase
   D-glyceraldehyde 3-phosphate <=> glycerone phosphate  (cytosol)
   Genes: (E_crouaniorum_2c_M_contig25_7461_1) or (E_crouaniorum_2c_M_contig17_3785_1) or (E_crouaniorum_2c_M_contig3_9284_1) or (E_crouaniorum_2c_M_contig3_9114_1)

11. fructose 1,6-bisphosphate 1-phosphatase
   β-D-fructofuranose 1,6-bisphosphate + H2O => β-D-fructofuranose 6-phosphate + phosphate  (cytosol)
   Genes: (E_crouaniorum_2c_M_contig10_1182_1) or (E_crouaniorum_2c_M_contig1_414_1) or (E_crouaniorum_2c_M_contig7_16412_1) or (E_crouaniorum_2c_M_contig1_414_1 and E_crouaniorum_2c_M_contig10_1182_1) or (E_crouaniorum_2c_M_contig9_17573_1) or (E_crouaniorum_2c_M_contig15_3241_1) or (E_crouaniorum_2c_M_contig48_13602_1) or (E_crouaniorum_2c_M_contig44_12950_1) or (E_crouaniorum_2c_M_contig21_6153_1)

Subsystem: glycolysis I (from glucose 6-phosphate)